D-glycero-D-manno-heptose 7-phosphate biosynthesis in Mycobacterium [tuberculosis] TKK-01-0051

Class: Carbohydrate biosynthesis. Proteins placed by automatic annotation (unreviewed entries).

Sub-pathway: D-glycero-alpha-D-manno-heptose 7-phosphate and D-glycero-beta-D-manno-heptose 7-phosphate from sedoheptulose 7-phosphate
Step 1 of 1: D-sedoheptulose-7-phosphate isomerase (EC 5.3.1.28). Genes: gmhA (K875_04825, A0A051TQP6)
  2 D-sedoheptulose 7-phosphate = D-glycero-alpha-D-manno-heptose 7-phosphate + D-glycero-beta-D-manno-heptose 7-phosphate [RHEA:27489]
